AGORA2 Schaalia hyovaginalis BSM 389 WT 23D: Methionine and cysteine metabolism
Organism: Schaalia hyovaginalis BSM 389 WT 23D
14 reactions and 11 genes.

reaction | equation | compartment | EC | gene rule | PMID
AHCYSNS_r: S-adenosylhomocysteine nucleosidase reversible | S-Adenosyl-L-homocysteine + H2O <=> Adenine + S-Ribosyl-L-homocysteine | cytosol | 3.2.2.9 | (Schaalia_hyovaginalis_BSM_389_WT_23D.RAST.CDS.342 and Schaalia_hyovaginalis_BSM_389_WT_23D.RAST.CDS.342) or Schaalia_hyovaginalis_BSM_389_WT_23D.RAST.CDS.342 or Schaalia_hyovaginalis_BSM_389_WT_23D.RAST.CDS.342 | -
RHCCE: S-ribosylhomocysteine cleavage enzyme | S-Ribosyl-L-homocysteine => 4,5-dihydroxy-2,3-pentanedione + L-homocysteine | cytosol | 4.4.1.21 | Schaalia_hyovaginalis_BSM_389_WT_23D.RAST.CDS.1870 | -
AHSERL3: O-Acetyl-L-homoserine acetate-lyase | O-Acetyl-L-homoserine + Reduced thioredoxin + thiosulfate(2-) <=> Acetate + H+ + L-homocysteine + Sulfite + Oxidized thioredoxin | cytosol | 2.5.1.49 | Schaalia_hyovaginalis_BSM_389_WT_23D.RAST.CDS.124 | -
CYSS3r: cysteine synthase (Thiosulfate) | O-Acetyl-L-serine + Reduced thioredoxin + thiosulfate(2-) <=> Acetate + L-cysteine + H+ + Sulfite + Oxidized thioredoxin | cytosol | 2.5.1.47 | Schaalia_hyovaginalis_BSM_389_WT_23D.RAST.CDS.1276 | -
METSOXR1r: L-methionine-S-oxide reductase, reversible | L-Methionine Sulfoxide + Reduced thioredoxin <=> H2O + L-methionine + Oxidized thioredoxin | cytosol | 1.8.4.13, 1.8.4.14 | Schaalia_hyovaginalis_BSM_389_WT_23D.RAST.CDS.991 | -
METAT: Methionine Adenosyltransferase | ATP + H2O + L-methionine => S-Adenosyl-L-methionine + phosphate + Diphosphate | cytosol | 2.5.1.6 | Schaalia_hyovaginalis_BSM_389_WT_23D.RAST.CDS.1519 | -
CYSTL: cystathionine b-lyase | L-cystathionine + H2O => L-homocysteine + Ammonium + Pyruvate | cytosol | 4.4.1.8 | Schaalia_hyovaginalis_BSM_389_WT_23D.RAST.CDS.1158 | -
HSERTA: homoserine O-trans-acetylase | Acetyl-CoA + L-homoserine <=> O-Acetyl-L-homoserine + CoA | cytosol | 2.3.1.31 | Schaalia_hyovaginalis_BSM_389_WT_23D.RAST.CDS.125 | -
AHSERL2: O-acetylhomoserine (thiol)-lyase | O-Acetyl-L-homoserine + Hydrogen sulfide => Acetate + H+ + L-homocysteine | cytosol | 2.5.1.49 | Schaalia_hyovaginalis_BSM_389_WT_23D.RAST.CDS.124 | -
RE3009C | Phosphoadenosine phosphosulfate + Reduced thioredoxin => 2 H+ + adenosine 3,5-bismonophosphate(4-) + Sulfite + Oxidized thioredoxin | cytosol | - | Schaalia_hyovaginalis_BSM_389_WT_23D.RAST.CDS.606 | -
SERATi: Serine acetyltransferase (EC 2.3.1.30) | Acetyl-CoA + L-serine => O-Acetyl-L-serine + CoA | cytosol | 2.3.1.30 | Schaalia_hyovaginalis_BSM_389_WT_23D.RAST.CDS.1275 | -
CYSS: cysteine synthase | O-Acetyl-L-serine + Hydrogen sulfide => Acetate + L-cysteine + H+ | cytosol | 2.5.1.47 | Schaalia_hyovaginalis_BSM_389_WT_23D.RAST.CDS.1276 | -
SHSL2: O-succinylhomoserine lyase (H2S), irreversible | Hydrogen sulfide + O-Succinyl-L-homoserine => H+ + L-homocysteine + Succinate | cytosol | 4.2.99.9 | Schaalia_hyovaginalis_BSM_389_WT_23D.RAST.CDS.124 | -
r0060: L-Serine Ammonia-Lyase Ec:4.3.1.17 | L-serine => Ammonium + Pyruvate | cytosol | 4.3.1.17 | Schaalia_hyovaginalis_BSM_389_WT_23D.RAST.CDS.343 and Schaalia_hyovaginalis_BSM_389_WT_23D.RAST.CDS.343 | -

Genes: Schaalia_hyovaginalis_BSM_389_WT_23D.RAST.CDS.342, Schaalia_hyovaginalis_BSM_389_WT_23D.RAST.CDS.124, Schaalia_hyovaginalis_BSM_389_WT_23D.RAST.CDS.1276, Schaalia_hyovaginalis_BSM_389_WT_23D.RAST.CDS.1158, Schaalia_hyovaginalis_BSM_389_WT_23D.RAST.CDS.125, Schaalia_hyovaginalis_BSM_389_WT_23D.RAST.CDS.1519, Schaalia_hyovaginalis_BSM_389_WT_23D.RAST.CDS.991, Schaalia_hyovaginalis_BSM_389_WT_23D.RAST.CDS.606, Schaalia_hyovaginalis_BSM_389_WT_23D.RAST.CDS.1870, Schaalia_hyovaginalis_BSM_389_WT_23D.RAST.CDS.1275, Schaalia_hyovaginalis_BSM_389_WT_23D.RAST.CDS.343